Novobiocin biosynthesis in Desulfatibacillum alkenivorans (strain AK-01)
Subsystem of Path2Models BMID000000140925, a genome-scale metabolic model of Desulfatibacillum alkenivorans (strain AK-01). It holds 2 reactions and 6 genes.
The model assigns no subsystems; reactions are grouped by the KEGG pathway of their KEGG reaction, so a group may be only a fragment of its pathway. Arrows are two-way because the pipeline did not curate directions.

1. L-tyrosine:2-oxoglutarate aminotransferase, EC 2.6.1.1, 2.6.1.5, 2.6.1.57, 2.6.1.9
   2-oxoglutarate + L-tyrosine zwitterion <=> 3-(4-hydroxyphenyl)pyruvate + L-glutamate  (intracellular)
   Genes: Dalk_0567 or Dalk_3370 or Dalk_0177 or Dalk_0935
   KEGG R00734

2. Prephenate:NAD+ oxidoreductase(decarboxylating), EC 1.3.1.12, 1.3.1.43, 1.3.1.52
   prephenate + NAD(+) <=> NADH(2-) + CO(2) + 3-(4-hydroxyphenyl)pyruvate  (intracellular)
   Genes: Dalk_1765 or MetaCyc_GHP2_1781_MONOMER
   KEGG R01728